Organism: Fictibacillus solisalsi. Proteins placed by automatic annotation (unreviewed entries).

Sub-pathway: L-ectoine from L-aspartate 4-semialdehyde
Step 1 of 3: diaminobutyrate--2-oxoglutarate transaminase (EC 2.6.1.76). Genes: SAMN04488137_0698 (A0A1G9U4M4)
  L-2,4-diaminobutanoate + 2-oxoglutarate = L-aspartate 4-semialdehyde + L-glutamate [RHEA:11160]

Pathway: ectoine biosynthesis (amine and polyamine biosynthesis) in Fictibacillus solisalsi.
